Organism: Cucumis sativus L.
Source: MapMan bin assignment (PLAZA 5.0)

Genes assigned to this bin (1):
- CsaV3_4G008960

MapMan bin: Carbohydrate metabolism > plastidial glycolysis > ATP-dependent phosphofructokinase
Identifier: 3.12.1
Parent bin: Carbohydrate metabolism > plastidial glycolysis
